N-acetylneuraminate metabolism in Streptomyces seoulensis

Class: Amino-sugar metabolism. Proteins placed by automatic annotation (unreviewed entries).

Member: N-acylneuraminate cytidylyltransferase (EC 2.7.7.43). Genes: D0Z67_18100 (A0A4P6TX36)
  an N-acylneuraminate + CTP = a CMP-N-acyl-beta-neuraminate + diphosphate [RHEA:11344]
